A KEGG organism pathway
Organism: Pyricularia oryzae (Eukaryotes > Fungi > Ascomycetes > Sordariomycetes)
The steps and any description are KEGG's general ones. This genome's genes are matched to them by orthology.

Reaction sequence 1 (genes listed for only part of it)
1. L-Valine <=> 3-Methyl-2-oxobutanoic acid. L-Valine + 2-Oxoglutarate <=> 3-Methyl-2-oxobutanoic acid + L-Glutamate (R01214, EC 2.6.1.42). Catalysed by branched-chain amino acid aminotransferase: MGG_00942, MGG_02125, MGG_02489.
2. 3-Methyl-2-oxobutanoic acid => 2-Dehydropantoate. 5,10-Methylenetetrahydrofolate + 3-Methyl-2-oxobutanoic acid + H2O <=> Tetrahydrofolate + 2-Dehydropantoate (R01226, EC 2.1.2.11). Catalysed by 3-methyl-2-oxobutanoate hydroxymethyltransferase: MGG_00599.
3. 2-Dehydropantoate <=> (R)-Pantoate. (R)-Pantoate + NADP+ <=> 2-Dehydropantoate + NADPH + H+ (R02472, EC 1.1.1.169). Catalysed by 2-dehydropantoate 2-reductase: MGG_01626.
4. New starting compound: L-Aspartate => beta-Alanine. Reaction R00489. No gene is listed for this step.
5. (R)-Pantoate + beta-Alanine => Pantothenate. ATP + (R)-Pantoate + beta-Alanine <=> AMP + Diphosphate + Pantothenate (R02473, EC 6.3.2.1). Catalysed by pantoate--beta-alanine ligase: MGG_01895.

Reaction sequence 2 (genes listed for only part of it)
1. Pantothenate => D-4'-Phosphopantothenate. ATP + Pantothenate <=> ADP + D-4'-Phosphopantothenate (R03018, EC 2.7.1.33). Catalysed by type II pantothenate kinase: MGG_17976.
2. D-4'-Phosphopantothenate => (R)-4'-Phosphopantothenoyl-L-cysteine. ATP + D-4'-Phosphopantothenate + L-Cysteine <=> AMP + Diphosphate + (R)-4'-Phosphopantothenoyl-L-cysteine (R04230, EC 6.3.2.51). Catalysed by phosphopantothenate---cysteine ligase (ATP): MGG_17982.
3. (R)-4'-Phosphopantothenoyl-L-cysteine => Pantetheine 4'-phosphate. (R)-4'-Phosphopantothenoyl-L-cysteine <=> Pantetheine 4'-phosphate + CO2 (R03269, EC 4.1.1.36). Catalysed by phosphopantothenoylcysteine decarboxylase: MGG_09544.
4. Pantetheine 4'-phosphate <=> Dephospho-CoA. Reaction R03035. No gene is listed for this step.
5. Dephospho-CoA => CoA. ATP + Dephospho-CoA <=> ADP + CoA (R00130, EC 2.7.1.24). Catalysed by dephospho-CoA kinase: MGG_11322.

Further reactions
3-Aminopropanal => beta-Alanine. 3-Aminopropanal + NAD+ + H2O <=> beta-Alanine + NADH + H+ (R00904, EC 1.2.1.3). Catalysed by aldehyde dehydrogenase (NAD+): MGG_00719, MGG_03900, MGG_05008, MGG_06551, MGG_07890.
CoA + Apo-[acyl-carrier protein] => Acyl-carrier protein + Adenosine 3',5'-bisphosphate. CoA + Apo-[acyl-carrier protein] <=> Adenosine 3',5'-bisphosphate + Acyl-carrier protein (R01625, EC 2.7.8.7, 2.7.8.-). Catalysed by holo-[acyl-carrier protein] synthase: MGG_01460; 4'-phosphopantetheinyl transferase: MGG_17878.
Pyruvate => (S)-2-Acetolactate. (S)-2-Acetolactate + CO2 <=> 2 Pyruvate (R00226, EC 2.2.1.6). Catalysed by acetolactate synthase I/II/III large subunit: MGG_06868; acetolactate synthase I/III small subunit: MGG_01104.
(S)-2-Acetolactate => (R)-2,3-Dihydroxy-3-methylbutanoate. (R)-2,3-Dihydroxy-3-methylbutanoate + NADP+ <=> (S)-2-Acetolactate + NADPH + H+ (R04439, EC 1.1.1.86). Catalysed by ketol-acid reductoisomerase: MGG_15774.
(R)-2,3-Dihydroxy-3-methylbutanoate => 3-Methyl-2-oxobutanoic acid. (R)-2,3-Dihydroxy-3-methylbutanoate <=> 3-Methyl-2-oxobutanoic acid + H2O (R04441, EC 4.2.1.9). Catalysed by dihydroxy-acid dehydratase: MGG_01139, MGG_05345.
Pantetheine => Pantetheine 4'-phosphate. ATP + Pantetheine <=> ADP + Pantetheine 4'-phosphate (R02971, EC 2.7.1.33). Catalysed by type II pantothenate kinase: MGG_17976.
N-((R)-Pantothenoyl)-L-cysteine => (R)-4'-Phosphopantothenoyl-L-cysteine. ATP + N-((R)-Pantothenoyl)-L-cysteine <=> ADP + (R)-4'-Phosphopantothenoyl-L-cysteine (R04391, EC 2.7.1.33). Catalysed by type II pantothenate kinase: MGG_17976.

Compounds on the reference map, across all species
CoA; Pyruvate; L-Aspartate; Adenosine 3',5'-bisphosphate; L-Cysteine; beta-Alanine; Uracil; 3-Methyl-2-oxobutanoic acid; L-Valine; Acyl-carrier protein; 5,6-Dihydrouracil; (R)-Pantoate; Spermine; Pantetheine; Pantothenate; Dephospho-CoA; 2-Dehydropantoate; (R)-4-Dehydropantoate; (R)-3,3-Dimethylmalate; Pantetheine 4'-phosphate; 3-Ureidopropionate; D-4'-Phosphopantothenate; Apo-[acyl-carrier protein]; N-((R)-Pantothenoyl)-L-cysteine; (R)-2,3-Dihydroxy-3-methylbutanoate; (R)-4'-Phosphopantothenoyl-L-cysteine; 3-Aminopropanal; Pantothenol; (S)-2-Acetolactate; (R)-4-Phosphopantoate

Name of this pathway: Pantothenate and CoA biosynthesis - Pyricularia oryzae
KEGG pathway mgr00770
Class: Metabolism > Metabolism of cofactors and vitamins

Modules complete in this genome
Valine/isoleucine biosynthesis, pyruvate => valine / 2-oxobutanoate => isoleucine (M00019)

Related pathways
Glycolysis / Gluconeogenesis; Pyrimidine metabolism; Alanine, aspartate and glutamate metabolism; Cysteine and methionine metabolism; Arginine and proline metabolism; beta-Alanine metabolism; Propanoate metabolism
